MapMan bin: Protein modification > phosphorylation > TKL protein kinase superfamily > protein kinase (LRR-I)
Species: Sorghum bicolor
Database: MapMan bin assignment (PLAZA 5.0)
Identifier: 18.4.1.1
Parent bin: Protein modification > phosphorylation > TKL protein kinase superfamily

Genes assigned to this bin (7):
LOC110437387, LOC8055393, LOC8056355, LOC8059224, LOC8067810, LOC8073739, LOC8074147
